S-adenosylmethioninamine biosynthesis in Pteruthius melanotis

Class: Amine and polyamine biosynthesis. Proteins placed by automatic annotation (unreviewed entries).

Sub-pathway: S-adenosylmethioninamine from S-adenosyl-L-methionine
Step 1 of 1: adenosylmethionine decarboxylase (EC 4.1.1.50). Genes: Amd1 (PTEMEL_R04949, A0A852MMF1)
  S-adenosyl-L-methionine + H(+) = S-adenosyl 3-(methylsulfanyl)propylamine + CO2 [RHEA:15981]
